Pathway: Carbapenem biosynthesis - Stutzerimonas decontaminans
KEGG pathway pstu00332
Organism: Stutzerimonas decontaminans (Prokaryotes > Bacteria > other Gammaproteobacteria > Stutzerimonas)
Projected from a reference pathway through KEGG orthologs, so not all of it need apply to this organism.
Class: Metabolism > Biosynthesis of other secondary metabolites

Carbapenems are broad-spectrum beta-lactam antibiotics, which are often considered as the antibiotics of last resort. A naturally occurring carbapenem, thienamycin, was first discovered in Streptomyces cattleya. This diagram shows how a simple carbapenem, carbapenem-3-carboxylate, is synthesized from malonyl-CoA and pyrroline-5-carboxylate. For structurally complex carbapenems, such as thienamycin, olivanic acid, epi-thienamycin and carbapenems of the OA-6129 group, uncertainty remains about the mechanism and timing for the inversion of the C-5 carbapenam bridgehead, the desaturation of the C-2/C-3 bond and the attachment of the C-2 and C-6 side chains.

Reactions:
* L-Glutamate => L-Glutamyl 5-phosphate. ATP + L-Glutamate <=> ADP + L-Glutamyl 5-phosphate (R00239, EC 2.7.2.11). Catalysed by glutamate 5-kinase: UIB01_04270.
* L-Glutamyl 5-phosphate => L-Glutamate 5-semialdehyde. L-Glutamate 5-semialdehyde + Orthophosphate + NADP+ <=> L-Glutamyl 5-phosphate + NADPH + H+ (R03313, EC 1.2.1.41). Catalysed by glutamate-5-semialdehyde dehydrogenase: UIB01_02295.
